N-acetylmuramate degradation in Paenibacillus albiflavus

Class: Amino-sugar metabolism. Proteins placed by automatic annotation (unreviewed entries).

Member: N-acetylmuramic acid 6-phosphate etherase (EC 4.2.1.126). Genes: murQ (E0485_17120, A0A4R4E9M5), murQ (E0485_10425, A0A4R4EGX0)
  N-acetyl-D-muramate 6-phosphate + H2O = N-acetyl-D-glucosamine 6-phosphate + (R)-lactate [RHEA:26410]
